CDP-diacylglycerol biosynthesis in Sodaliphilus pleomorphus

Class: Phospholipid metabolism. Proteins placed by automatic annotation (unreviewed entries).

Sub-pathway: CDP-diacylglycerol from sn-glycerol 3-phosphate
Step 3 of 3: phosphatidate cytidylyltransferase (EC 2.7.7.41). Genes: FYJ29_10710 (A0A6L5XF90)
  a 1,2-diacyl-sn-glycero-3-phosphate + CTP + H(+) = a CDP-1,2-diacyl-sn-glycerol + diphosphate [RHEA:16229]
